Riboflavin biosynthesis in Clostridium liquoris

Class: Cofactor biosynthesis. Proteins placed by automatic annotation (unreviewed entries).

Sub-pathway: 2-hydroxy-3-oxobutyl phosphate from D-ribulose 5-phosphate
Step 1 of 1: 3,4-dihydroxy-2-butanone-4-phosphate synthase (EC 4.1.99.12); GTP cyclohydrolase II (EC 3.5.4.25). Genes: ribBA (CLLI_17530, A0A2T0B384)
  D-ribulose 5-phosphate = (2S)-2-hydroxy-3-oxobutyl phosphate + formate + H(+) [RHEA:18457]
  GTP + 4 H2O = 2,5-diamino-6-hydroxy-4-(5-phosphoribosylamino)-pyrimidine + formate + 2 phosphate + 3 H(+) [RHEA:23704]

Sub-pathway: 5-amino-6-(D-ribitylamino)uracil from GTP
Step 2 of 4: diaminohydroxyphosphoribosylaminopyrimidine deaminase (EC 3.5.4.26); 5-amino-6-(5-phosphoribosylamino)uracil reductase (EC 1.1.1.193). Genes: ribD (CLLI_17550, A0A2T0B357)
  2,5-diamino-6-hydroxy-4-(5-phosphoribosylamino)-pyrimidine + H2O + H(+) = 5-amino-6-(5-phospho-D-ribosylamino)uracil + NH4(+) [RHEA:21868]
  5-amino-6-(5-phospho-D-ribitylamino)uracil + NADP(+) = 5-amino-6-(5-phospho-D-ribosylamino)uracil + NADPH + H(+) [RHEA:17845]

Sub-pathway: riboflavin from 2-hydroxy-3-oxobutyl phosphate and 5-amino-6-(D-ribitylamino)uracil
Step 1 of 2: 6,7-dimethyl-8-ribityllumazine synthase (EC 2.5.1.78). Genes: ribH (CLLI_17520, A0A2T0B367)
  (2S)-2-hydroxy-3-oxobutyl phosphate + 5-amino-6-(D-ribitylamino)uracil = 6,7-dimethyl-8-(1-D-ribityl)lumazine + phosphate + 2 H2O + H(+) [RHEA:26152]
